Organism: Cupriavidus cauae. Proteins placed by automatic annotation (unreviewed entries).

Sub-pathway: CO(2) and NH(3) from urea (urease route)
Step 1 of 1: urease (EC 3.5.1.5). Genes: ureA (F1599_24230, A0A5M7ZZ71), ureB (F1599_24240, A0A5M7ZZ92), ureC (F1599_24245, A0A5M8A2C2)
  urea + 2 H2O + H(+) = hydrogencarbonate + 2 NH4(+) [RHEA:20557]

Pathway: urea degradation (nitrogen metabolism) in Cupriavidus cauae.
